A KEGG organism pathway
Organism: Paraprevotella clara (Prokaryotes > Bacteria > Bacteroidota > Paraprevotella)
Derived from the reference map by orthology, which does not show that the pathway is active here.

[Reactions]
* di-trans,poly-cis-Undecaprenyl diphosphate => di-trans,poly-cis-Undecaprenyl phosphate. di-trans,poly-cis-Undecaprenyl diphosphate + H2O <=> di-trans,poly-cis-Undecaprenyl phosphate + Orthophosphate (R05627, EC 3.6.1.27). Catalysed by undecaprenyl-diphosphatase: uppP (PC1C4_06520); undecaprenyl-diphosphatase: PC1C4_20220.
* N-Acetyl-alpha-D-glucosaminyl-diphospho-ditrans,octacis-undecaprenol + UDP-N-acetyl-D-mannosamine => N-Acetyl-beta-D-mannosaminyl-(1->4)-N-acetyl-alpha-D-glucosaminyl-diphospho-ditrans,octacis-undecaprenol. UDP-N-acetyl-D-mannosamine + N-Acetyl-alpha-D-glucosaminyl-diphospho-ditrans,octacis-undecaprenol <=> N-Acetyl-beta-D-mannosaminyl-(1->4)-N-acetyl-alpha-D-glucosaminyl-diphospho-ditrans,octacis-undecaprenol + UDP (R06129, EC 2.4.1.187). Catalysed by N-acetylglucosaminyldiphosphoundecaprenol N-acetyl-beta-D-mannosaminyltransferase: PC1C4_09750.

The pathway described above: Teichoic acid biosynthesis - Paraprevotella clara
KEGG pathway pclr00552
Class: Metabolism > Glycan biosynthesis and metabolism
